One subsystem of Ruminococcus_torques (ChildrenGutMicrobialGEMs), a genome-scale metabolic model of Mediterraneibacter torques: 6 reactions.

1. Undecaprenyl-diphosphate phosphohydrolase, EC 3.6.1.27
   H2O + Bactoprenyl diphosphate → H+ + Phosphate + Undecaprenylphosphate  (cyrosol)

2. UDPMurAc(oyl-L-Ala-D-gamma-Glu-L-Lys-D-Ala-D-Ala):undecaprenyl-, EC 2.7.8.13
   Undecaprenylphosphate + UDP-N-acetylmuramoyl-L-alanyl-D-glutamyl-6-carboxy-L-lysyl-D-alanyl- D-alanine ⇌ UMP + Undecaprenyl-diphospho-N-acetylmuramoyl-L-alanyl-D-glutamyl-meso-2-6-diaminopimeloyl-D-alanyl-D-alanine  (cyrosol)

3. UDPMurAc(oyl-L-Ala-D-gamma-Glu-L-Lys-D-Ala-D-Ala):undecaprenyl-, EC 2.7.8.13
   Undecaprenylphosphate + UDPMurAc(oyl-L-Ala-D-gamma-Glu-L-Lys-D-Ala-D-Ala) ⇌ UMP + MurAc(oyl-L-Ala-D-gamma-Glu-L-Lys-D-Ala-D-Ala)-diphospho- undecaprenol  (cyrosol)

4. UDP-N-acetylglucosamine-N-acetylmuramyl-(pentapeptide)pyrophosphoryl-undecaprenol N-acetylglucosamine transferase, EC 2.4.1.227
   UDP-N-acetylglucosamine + MurAc(oyl-L-Ala-D-gamma-Glu-L-Lys-D-Ala-D-Ala)-diphospho- undecaprenol ⇌ UDP + Undecaprenyl-diphospho-N-acetylmuramoyl-(N-acetylglucosamine)-L-alanyl-gamma-D-glutamyl-L-lysyl-D-alanyl-D-alanine  (cyrosol)

5. Undecaprenyl-diphospho-N-acetylmuramoyl-(N-acetylglucosamine)-, EC 6.3.1.2
   ATP + NH3 + Undecaprenyl-diphospho-N-acetylmuramoyl-(N-acetylglucosamine)-L-alanyl-gamma-D-glutamyl-L-lysyl-D-alanyl-D-alanine → H+ + ADP + Phosphate + Undecaprenyl-diphospho-N-acetylmuramoyl-(N-acetylglucosamine)-L-alanyl-D-isoglutaminyl-L-lysyl-D-alanyl-D-alanine  (cyrosol)

6. UDP-N-acetylglucosamine-N-acetylmuramyl-(pentapeptide)pyrophosphoryl-undecaprenol N-acetylglucosamine transferase, EC 2.4.1.227
   UDP-N-acetylglucosamine + Undecaprenyl-diphospho-N-acetylmuramoyl-L-alanyl-D-glutamyl-meso-2-6-diaminopimeloyl-D-alanyl-D-alanine ⇌ UDP + Undecaprenyl-diphospho-N-acetylmuramoyl--N-acetylglucosamine-L-ala-D-glu-meso-2-6-diaminopimeloyl-D-ala-D-ala  (cyrosol)

Subsystem: Peptidoglycan biosynthesis